Tricarboxylic acid cycle in Fusarium gaditjirri

Class: Carbohydrate metabolism. Proteins placed by automatic annotation (unreviewed entries).

Sub-pathway: succinate from succinyl-CoA (ligase route)
Step 1 of 1: succinate--CoA ligase (ADP-forming) (EC 6.2.1.5). Genes: FGADI_10693 (A0A8H4SWV7), FGADI_579 (A0A8H4TNB0), FGADI_4845 (A0A8H4WZ17)
  succinate + ATP + CoA = succinyl-CoA + ADP + phosphate [RHEA:17661]

Sub-pathway: fumarate from succinate (eukaryal route)
Step 1 of 1: succinate dehydrogenase (EC 1.3.5.1). Genes: FGADI_9719 (A0A8H4SYQ6), FGADI_1319 (A0A8H4TL05)
  a quinone + succinate = fumarate + a quinol [RHEA:40523]

Not placed at a step:
Other members. Genes: FGADI_10694 (A0A8H4SWH5)
